EMBL GEMs Solitalea canadensis DSM 3403: Glycine and Serine Metabolism
Organism: Solitalea canadensis DSM 3403
7 reactions and 12 genes.
The model file names no subsystems; reactions are grouped by the subsystem or pathway that their identifiers have in BiGG, VMH, KEGG or MetaCyc, so a group may be only a fragment of its pathway.

1. D-serine dehydrogenase
   NADP+ + D-Serine <=> 2-Aminomalonate semialdehyde + H+ + NADPH  (cytosol)
   Genes: WP_014678913.1

2. L-serine dehydrogenase, EC 1.1.1.276
   NADP+ + L-Serine <=> 2-Aminomalonate semialdehyde + H+ + NADPH  (cytosol)
   Genes: WP_014678913.1 or WP_014680588.1

3. Glycine hydroxymethyltransferase, reversible, EC 2.1.2.1
   L-Serine + 5,6,7,8-Tetrahydrofolate <=> Glycine + H2O + 5,10-Methylenetetrahydrofolate  (cytosol)
   Genes: WP_014682545.1

4. Glycine C-acetyltransferase, EC 2.3.1.37
   Acetyl-CoA + Glycine <=> L-2-Amino-3-oxobutanoate + CoA  (cytosol)
   Genes: WP_014679695.1 or WP_014682671.1 or WP_042481317.1

5. Phosphoglycerate dehydrogenase, EC 1.1.1.95
   3-Phospho-D-glycerate + NAD+ => 3-Phosphohydroxypyruvate + H+ + NADH  (cytosol)
   Genes: WP_014680101.1 or WP_014681368.1 or WP_014681466.1 or WP_014682256.1

6. Phosphoserine transaminase, EC 2.6.1.52
   3-Phosphohydroxypyruvate + L-Glutamate => 2-Oxoglutarate + O-Phospho-L-serine  (cytosol)
   Genes: WP_014680100.1

7. L-serine deaminase, EC 4.3.1.19
   L-Serine => Ammonium + Pyruvate  (cytosol)
   Genes: WP_014681615.1

Genes: WP_014678913.1, WP_014682545.1, WP_014679695.1, WP_014682671.1, WP_042481317.1, WP_014680588.1, WP_014680101.1, WP_014681368.1, WP_014681466.1, WP_014682256.1, WP_014680100.1, WP_014681615.1